1795832.3 (emmamglass/ProbioticsAndWomensHealth): Biosynthesis of unsaturated fatty acids
Organism: Eikenella halliae
11 reactions and 5 genes.
The model file names no subsystems; reactions are grouped by the subsystem or pathway that their identifiers have in BiGG, VMH, KEGG or MetaCyc, so a group may be only a fragment of its pathway.
Identifiers like hml:HmaOT1_09930 are KEGG genes, often of other species, which seem to stand in for this genome's matching genes.

1. rxn07573, EC 1.1.1.-
   3-Oxostearoyl-CoA + NADPH + H+ <-> 3-Hydroxystearoyl-CoA + NADP  (cytosol)
   Genes: hml:HmaOT1_09930 or ecor:SAMEA4412678_1740 or nel:NELON_03300 or spoa:EQM13_17665

2. rxn11714, EC 3.1.2.2
   (5Z,8Z,11Z,14Z,17Z)-Icosapentaenoyl-CoA + H2O -> Eicosapentaenoic acid + CoA + H+  (cytosol)
   Genes: led:BBK82_20585

3. rxn11717, EC 3.1.2.2
   8,11,14-Icosatrienoyl-CoA + H2O -> 8,11,14-Icosatrienoate + CoA + H+  (cytosol)
   Genes: led:BBK82_20585

4. Arachidoyl-Coa Hydrolase, EC 3.1.2.2
   Icosanoyl-CoA + H2O -> Arachidic acid + CoA + H+  (cytosol)
   Genes: led:BBK82_20585

5. Oleoyl-CoA hydrolase, EC 3.1.2.-, 3.1.2.2
   Oleoyl-CoA + H2O -> Oleate + CoA + H+  (cytosol)
   Genes: led:BBK82_20585

6. rxn11713, EC 3.1.2.2
   alpha-Linolenoyl-CoA + H2O -> Linolenate + CoA + H+  (cytosol)
   Genes: led:BBK82_20585

7. Stearoyl-CoA hydrolase, EC 3.1.2.2
   strcoa + H2O -> ocdca + CoA + H+  (cytosol)
   Genes: led:BBK82_20585

8. rxn11715, EC 3.1.2.2
   (4Z,7Z,10Z,13Z,16Z,19Z)-Docosahexaenoyl-CoA + H2O -> Docosahexaenoic acid + CoA + H+  (cytosol)
   Genes: led:BBK82_20585

9. LINOLEOYL-RXN, EC 3.1.2.-, 3.1.2.2
   Linoleoyl-CoA + H2O -> Linoleate + CoA + H+  (cytosol)
   Genes: led:BBK82_20585

10. rxn11716, EC 3.1.2.2
   gamma-Linolenoyl-CoA + H2O -> Gamolenic acid + CoA + H+  (cytosol)
   Genes: led:BBK82_20585

11. R08183, EC 3.1.2.2
   Arachidonyl-CoA + H2O -> Arachidonate + CoA + H+  (cytosol)
   Genes: led:BBK82_20585

Genes: hml:HmaOT1_09930, ecor:SAMEA4412678_1740, nel:NELON_03300, spoa:EQM13_17665, led:BBK82_20585